Protein biosynthesis > ribosome biogenesis > large ribosomal subunit (LSU) > LSU processome > pre-60S ribosomal subunit nuclear assembly > ARPF2-ARRS1 assembly complex > component ARPF2
Pisum sativum, MapMan bin assignment (PLAZA 5.0)

Identifier: 17.1.2.2.1.11.1
Parent bin: Protein biosynthesis > ribosome biogenesis > large ribosomal subunit (LSU) > LSU processome > pre-60S ribosomal subunit nuclear assembly > ARPF2-ARRS1 assembly complex

Genes assigned to this bin (1):
- Psat6g078200
